Organism: Cucumis sativus
Source: MapMan bin assignment (MapMan store resource 536)

Genes assigned to this bin (19):
csav3_1g011740, csav3_1g025550, csav3_1g028560, csav3_2g002050, csav3_2g010410, csav3_3g013440, csav3_3g013450, csav3_3g013460, csav3_3g013470, csav3_3g043460, csav3_4g004100, csav3_4g004110, csav3_5g003230, csav3_5g006030, csav3_5g006040, csav3_6g038210, csav3_6g039800, csav3_6g049700, csav3_6g049720

MapMan bin: Solute transport > carrier-mediated transport > MFS superfamily > SP family > monosaccharide transporter (STP)
Identifier: 24.2.2.1.6
Parent bin: Solute transport > carrier-mediated transport > MFS superfamily > SP family
